A KEGG organism pathway
Organism: Bacteroides thetaiotaomicron VPI-5482 (Prokaryotes > Bacteria > Bacteroidota > Bacteroides)
Genes are placed on KEGG's reference pathway by orthology. The organism may not use every step.

[Reaction sequence 1]
1. Propanoyl-CoA => (S)-Methylmalonyl-CoA. ATP + Propanoyl-CoA + HCO3- <=> ADP + Orthophosphate + (S)-Methylmalonyl-CoA (R01859, EC 6.4.1.3). Catalysed by propionyl-CoA carboxylase beta subunit: BT_1450, BT_1917.
2. (S)-Methylmalonyl-CoA <=> (R)-Methylmalonyl-CoA. (R)-Methylmalonyl-CoA <=> (S)-Methylmalonyl-CoA (R02765, EC 5.1.99.1). Catalysed by methylmalonyl-CoA/ethylmalonyl-CoA epimerase: BT_1685.
3. (R)-Methylmalonyl-CoA <=> Succinyl-CoA (R00833, EC 5.4.99.2). Catalysed by methylmalonyl-CoA mutase: BT_2090, BT_2091.

[Further reactions]
  L-Leucine <=> 4-Methyl-2-oxopentanoate. L-Leucine + 2-Oxoglutarate <=> 4-Methyl-2-oxopentanoate + L-Glutamate (R01090, EC 2.6.1.42). Catalysed by branched-chain amino acid aminotransferase: BT_3892.
  4-Methyl-2-oxopentanoate + Thiamin diphosphate => 3-Methyl-1-hydroxybutyl-ThPP. 4-Methyl-2-oxopentanoate + Thiamin diphosphate <=> 3-Methyl-1-hydroxybutyl-ThPP + CO2 (R07601, EC 1.2.4.4). Catalysed by 2-oxoisovalerate dehydrogenase E1 component: BT_0312.
  3-Methyl-1-hydroxybutyl-ThPP + Enzyme N6-(lipoyl)lysine <=> [Dihydrolipoyllysine-residue (2-methylpropanoyl)transferase] S-(3-methylbutanoyl)dihydrolipoyllysine + Thiamin diphosphate (R07602, EC 1.2.4.4). Catalysed by 2-oxoisovalerate dehydrogenase E1 component: BT_0312.
  Enzyme N6-(dihydrolipoyl)lysine => Enzyme N6-(lipoyl)lysine. Enzyme N6-(dihydrolipoyl)lysine + NAD+ <=> Enzyme N6-(lipoyl)lysine + NADH + H+ (R07618, EC 1.8.1.4). Catalysed by dihydrolipoyl dehydrogenase: BT_0309, BT_3186.
  3-Methyl-2-oxobutanoic acid + Thiamin diphosphate => 2-Methyl-1-hydroxypropyl-ThPP. 3-Methyl-2-oxobutanoic acid + Thiamin diphosphate <=> 2-Methyl-1-hydroxypropyl-ThPP + CO2 (R07599, EC 1.2.4.4). Catalysed by 2-oxoisovalerate dehydrogenase E1 component: BT_0312.
  2-Methyl-1-hydroxypropyl-ThPP + Enzyme N6-(lipoyl)lysine <=> [Dihydrolipoyllysine-residue (2-methylpropanoyl)transferase] S-(2-methylpropanoyl)dihydrolipoyllysine + Thiamin diphosphate (R07600, EC 1.2.4.4). Catalysed by 2-oxoisovalerate dehydrogenase E1 component: BT_0312.
  (S)-3-Methyl-2-oxopentanoic acid + Thiamin diphosphate => 2-Methyl-1-hydroxybutyl-ThPP. (S)-3-Methyl-2-oxopentanoic acid + Thiamin diphosphate <=> 2-Methyl-1-hydroxybutyl-ThPP + CO2 (R07603, EC 1.2.4.4). Catalysed by 2-oxoisovalerate dehydrogenase E1 component: BT_0312.
  Enzyme N6-(lipoyl)lysine + 2-Methyl-1-hydroxybutyl-ThPP => [Dihydrolipoyllysine-residue (2-methylpropanoyl)transferase] S-(2-methylbutanoyl)dihydrolipoyllysine + Thiamin diphosphate. 2-Methyl-1-hydroxybutyl-ThPP + Enzyme N6-(lipoyl)lysine <=> [Dihydrolipoyllysine-residue (2-methylpropanoyl)transferase] S-(2-methylbutanoyl)dihydrolipoyllysine + Thiamin diphosphate (R07604, EC 1.2.4.4). Catalysed by 2-oxoisovalerate dehydrogenase E1 component: BT_0312.
  L-Valine <=> 3-Methyl-2-oxobutanoic acid. L-Valine + 2-Oxoglutarate <=> 3-Methyl-2-oxobutanoic acid + L-Glutamate (R01214, EC 2.6.1.42). Catalysed by branched-chain amino acid aminotransferase: BT_3892.
  L-Isoleucine <=> (S)-3-Methyl-2-oxopentanoic acid. L-Isoleucine + 2-Oxoglutarate <=> (S)-3-Methyl-2-oxopentanoic acid + L-Glutamate (R02199, EC 2.6.1.42). Catalysed by branched-chain amino acid aminotransferase: BT_3892.

This pathway is Valine, leucine and isoleucine degradation - Bacteroides thetaiotaomicron VPI-5482.
KEGG pathway bth00280
Class: Metabolism > Amino acid metabolism
